Jasmonic acid biosynthesis

Organism: Vigna unguiculata
Source: Plant Reactome R-VUN-1119332; GO: jasmonic acid biosynthetic process (GO:0009695)

Inferred computationally, by protein orthology, from the curated rice pathway; names of forms and residue numbers follow that pathway's proteins.

Parent pathway: Hormone signaling, transport, and metabolism

Steps in order:

1. Allene-oxide cyclase
12,13(S)-epoxylinolenate -> 12-oxo-cis-10,15-phytodienoate
Location: cytosol
Catalyst: Homologues of allene oxide cyclase 4 (LOC_OS03G32314.1), allene-oxide cyclase activity (EC 5.3.99.6)
Where:
  12,13(S)-epoxylinolenate = (9Z,13S,15Z)-12,13-epoxyoctadeca-9,11,15-trienoic acid
  12-oxo-cis-10,15-phytodienoate = (15Z)-12-oxophyto-10,15-dienoic acid
  Homologues of allene oxide cyclase 4 (LOC_OS03G32314.1) = any of Vigun04g092700.v1.2, Vigun05g021700.v1.2
Followed by: step 2

2. 12-oxophytodienoate reductase
NADPH + 12-oxo-cis-10,15-phytodienoate + H+ -> NADP+ + 3-oxo-2-(cis-2'-pentenyl)-cyclopentane-1-octanoate
Location: cytosol
Catalyst: Homologues of 12-oxophytodienoate reductase (LOC_OS08G35740.1), 12-oxophytodienoate reductase activity (EC 1.3.1.42)
Where:
  3-oxo-2-(cis-2'-pentenyl)-cyclopentane-1-octanoate = 8-[(1R,2R)-3-oxo-2-{(Z)-pent-2-en-1-yl}cyclopentyl]octanoic acid
  Homologues of 12-oxophytodienoate reductase (LOC_OS08G35740.1) = any of Vigun03g397100.v1.2, Vigun03g397200.v1.2

3. a phosphatidylcholine+H2O->a 1-acyl-2-lyso-glycerophosphocholine+linolenate
PC + H2O -> 1-acylglycerophosphocholine + ALA
Location: cytosol
Catalyst: Homologues of phospholipase A2 (LOC_OS03G50030.1), A2-type glycerophospholipase activity (EC 3.1.1.4)
Where:
  PC = 1,2-diacyl-sn-glycero-3-phosphocholine
  ALA = alpha-linolenic acid
  Homologues of phospholipase A2 (LOC_OS03G50030.1) = any of Vigun04g001801.v1.2, Vigun10g128400.v1.2
Followed by: step 4

4. O2+linolenate->13-HPOT
ALA + O2 -> 13-HPOT
Location: cytosol
Catalyst: Linoleate 13S-lipoxygenase., linoleate 13S-lipoxygenase activity (EC 1.13.11.12)
Where:
  13-HPOT = (9Z,11E,13S,15Z)-13-hydroperoxyoctadeca-9,11,15-trienoic acid
  Linoleate 13S-lipoxygenase. = any of Homologues of lipoxygenase protein (LOC_OS03G08220.1), Vigun11g163500.v1.2
  Homologues of lipoxygenase protein (LOC_OS03G08220.1) = any of Vigun03g108300.v1.2, Vigun06g201200.v1.2, Vigun09g000600.v1.2, Vigun10g163400.v1.2

Genes (11): Vigun03g108300.v1.2, Vigun03g397100.v1.2, Vigun03g397200.v1.2, Vigun04g001801.v1.2, Vigun04g092700.v1.2, Vigun05g021700.v1.2, Vigun06g201200.v1.2, Vigun09g000600.v1.2, Vigun10g128400.v1.2, Vigun10g163400.v1.2, Vigun11g163500.v1.2